Pathway: Phenylalanine, tyrosine and tryptophan biosynthesis - Microbulbifer agarilyticus
KEGG pathway maga00400
Organism: Microbulbifer agarilyticus (Prokaryotes > Bacteria > other Gammaproteobacteria > Microbulbifer)
Projected from a reference pathway through KEGG orthologs, so not all of it need apply to this organism.
Only part of this genome's gene assignments is listed here.
Class: Metabolism > Amino acid metabolism

[Shikimate pathway, phosphoenolpyruvate + erythrose-4P => chorismate (module M00022, complete in this genome)]
1) Phosphoenolpyruvate + D-Erythrose 4-phosphate => 2-Dehydro-3-deoxy-D-arabino-heptonate 7-phosphate. Phosphoenolpyruvate + D-Erythrose 4-phosphate + H2O <=> 2-Dehydro-3-deoxy-D-arabino-heptonate 7-phosphate + Orthophosphate (R01826, EC 2.5.1.54). Catalysed by 3-deoxy-7-phosphoheptulonate synthase: Mag101_09105, Mag101_09445.
2) 2-Dehydro-3-deoxy-D-arabino-heptonate 7-phosphate => 3-Dehydroquinate. 2-Dehydro-3-deoxy-D-arabino-heptonate 7-phosphate <=> 3-Dehydroquinate + Orthophosphate (R03083, EC 4.2.3.4). Catalysed by 3-dehydroquinate synthase: Mag101_01385.
3) 3-Dehydroquinate <=> 3-Dehydroshikimate. 3-Dehydroquinate <=> 3-Dehydroshikimate + H2O (R03084, EC 4.2.1.10). Catalysed by 3-dehydroquinate dehydratase II: Mag101_15785.
4) 3-Dehydroshikimate <=> Shikimate. Shikimate + NADP+ <=> 3-Dehydroshikimate + NADPH + H+ (R02413, EC 1.1.1.25). Catalysed by shikimate dehydrogenase: Mag101_00130.
5) Shikimate => Shikimate 3-phosphate. ATP + Shikimate <=> ADP + Shikimate 3-phosphate (R02412, EC 2.7.1.71). Catalysed by shikimate kinase: aroK (Mag101_01380), Mag101_10285.
6) Shikimate 3-phosphate <=> 5-O-(1-Carboxyvinyl)-3-phosphoshikimate. Phosphoenolpyruvate + Shikimate 3-phosphate <=> Orthophosphate + 5-O-(1-Carboxyvinyl)-3-phosphoshikimate (R03460, EC 2.5.1.19). Catalysed by cyclohexadieny/prephenate dehydrogenase / 3-phosphoshikimate 1-carboxyvinyltransferase: Mag101_10150.
7) 5-O-(1-Carboxyvinyl)-3-phosphoshikimate => Chorismate. 5-O-(1-Carboxyvinyl)-3-phosphoshikimate <=> Chorismate + Orthophosphate (R01714, EC 4.2.3.5). Catalysed by chorismate synthase: Mag101_11670.

[Tryptophan biosynthesis, chorismate => tryptophan (module M00023, complete in this genome)]
1) Chorismate => Anthranilate. Chorismate + Ammonia <=> Anthranilate + Pyruvate + H2O (R00985, EC 4.1.3.27). Catalysed by anthranilate synthase component I: Mag101_02115; anthranilate synthase component II: Mag101_02125. Alternatively: Chorismate + L-Glutamine <=> Anthranilate + Pyruvate + L-Glutamate (R00986, EC 4.1.3.27). Catalysed by anthranilate synthase component I: Mag101_02115; anthranilate synthase component II: Mag101_02125.
2) Anthranilate <=> N-(5-Phospho-D-ribosyl)anthranilate. N-(5-Phospho-D-ribosyl)anthranilate + Diphosphate <=> Anthranilate + 5-Phospho-alpha-D-ribose 1-diphosphate (R01073, EC 2.4.2.18). Catalysed by anthranilate phosphoribosyltransferase: Mag101_02130.
3) N-(5-Phospho-D-ribosyl)anthranilate <=> 1-(2-Carboxyphenylamino)-1-deoxy-D-ribulose 5-phosphate (R03509, EC 5.3.1.24). Catalysed by phosphoribosylanthranilate isomerase: Mag101_11620.
4) 1-(2-Carboxyphenylamino)-1-deoxy-D-ribulose 5-phosphate <=> Indoleglycerol phosphate. 1-(2-Carboxyphenylamino)-1-deoxy-D-ribulose 5-phosphate <=> Indoleglycerol phosphate + CO2 + H2O (R03508, EC 4.1.1.48). Catalysed by indole-3-glycerol phosphate synthase: trpC (Mag101_02135).
5) Indoleglycerol phosphate <=> L-Tryptophan. L-Serine + Indoleglycerol phosphate <=> L-Tryptophan + D-Glyceraldehyde 3-phosphate + H2O (R02722, EC 4.2.1.20). Catalysed by tryptophan synthase alpha chain: Mag101_11610; tryptophan synthase beta chain: Mag101_11615.

[Tyrosine biosynthesis, chorismate => arogenate => tyrosine (module M00040, partly present)]
1) Chorismate <=> Prephenate (R01715, EC 5.4.99.5). Catalysed by chorismate mutase / prephenate dehydratase: Mag101_10155.
2) Prephenate => L-Arogenate. Reaction R01731.
3) L-Arogenate => L-Tyrosine. L-Arogenate + NAD+ <=> L-Tyrosine + CO2 + NADH + H+ (R00732, EC 1.3.1.43). Catalysed by cyclohexadieny/prephenate dehydrogenase / 3-phosphoshikimate 1-carboxyvinyltransferase: Mag101_10150.

[Further reactions]
- Prephenate => Phenylpyruvate. Prephenate <=> Phenylpyruvate + H2O + CO2 (R01373, EC 4.2.1.51). Catalysed by chorismate mutase / prephenate dehydratase: Mag101_10155.
- Phenylpyruvate <=> L-Phenylalanine. L-Phenylalanine + 2-Oxoglutarate <=> Phenylpyruvate + L-Glutamate (R00694, EC 2.6.1.1, 2.6.1.9). Catalysed by aspartate aminotransferase: Mag101_09450; histidinol-phosphate aminotransferase: Mag101_03205, Mag101_15915.
- Prephenate <=> 3-(4-Hydroxyphenyl)pyruvate. Prephenate + NAD+ <=> 3-(4-Hydroxyphenyl)pyruvate + CO2 + NADH + H+ (R01728, EC 1.3.1.12). Catalysed by cyclohexadieny/prephenate dehydrogenase / 3-phosphoshikimate 1-carboxyvinyltransferase: Mag101_10150.
- 3-(4-Hydroxyphenyl)pyruvate <=> L-Tyrosine. L-Tyrosine + 2-Oxoglutarate <=> 3-(4-Hydroxyphenyl)pyruvate + L-Glutamate (R00734, EC 2.6.1.1, 2.6.1.9). Catalysed by aspartate aminotransferase: Mag101_09450; histidinol-phosphate aminotransferase: Mag101_03205, Mag101_15915.
- L-Arogenate => L-Phenylalanine. L-Arogenate <=> L-Phenylalanine + H2O + CO2 (R00691, EC 4.2.1.51). Catalysed by chorismate mutase / prephenate dehydratase: Mag101_10155.
- Indoleglycerol phosphate <=> Indole. Indoleglycerol phosphate <=> Indole + D-Glyceraldehyde 3-phosphate (R02340, EC 4.2.1.20). Catalysed by tryptophan synthase alpha chain: Mag101_11610; tryptophan synthase beta chain: Mag101_11615.
- Indole => L-Tryptophan. L-Serine + Indole <=> L-Tryptophan + H2O (R00674, EC 4.2.1.20). Catalysed by tryptophan synthase alpha chain: Mag101_11610; tryptophan synthase beta chain: Mag101_11615.
- L-Phenylalanine => L-Tyrosine. Tetrahydrobiopterin + L-Phenylalanine + Oxygen <=> Dihydrobiopterin + L-Tyrosine + H2O (R01795, EC 1.14.16.1). Catalysed by phenylalanine-4-hydroxylase: Mag101_09175.

[Modules complete in this genome]
- Shikimate pathway, phosphoenolpyruvate + erythrose-4P => chorismate (M00022)
- Tryptophan biosynthesis, chorismate => tryptophan (M00023)
